Organism: Oryza sativa ssp. indica
Source: MapMan bin assignment (PLAZA 5.0) (part 1 of 2)

EC_1 oxidoreductases (495):
OsR498G0306401700.01, OsR498G0815040500.01, OsR498G0101581000.01, OsR498G0612796500.01, OsR498G0204400500.01, OsR498G0611856600.01, OsR498G0612722200.01, OsR498G0203115100.01, OsR498G1019066700.01, OsR498G0611854800.01, OsR498G0102162700.01, OsR498G0917856700.01, OsR498G0307167400.01, OsR498G0100469700.01, OsR498G0408830600.01, OsR498G0714820500.01, OsR498G0917404900.01, OsR498G0409070800.01, OsR498G0408865700.01, OsR498G0714438700.01, OsR498G0815039000.01, OsR498G1221146900.01, OsR498G1018793000.01, OsR498G0307333100.01, OsR498G0714197900.01,
OsR498G1119390400.01, OsR498G0100990200.01, OsR498G0100505800.01, OsR498G0815209800.01, OsR498G0408738400.01, OsR498G0407651800.01, OsR498G0307403900.01, OsR498G0408658500.01, OsR498G0100904900.01, OsR498G0100248000.01, OsR498G0305647600.01, OsR498G0611714100.01, OsR498G0815575900.01, OsR498G0409104200.01, OsR498G0511074200.01, OsR498G0408659900.01, OsR498G0714820100.01, OsR498G1119723100.01, OsR498G1119833300.01, OsR498G0917230300.01, OsR498G1120655800.01, OsR498G0613042000.01, OsR498G1018793600.01, OsR498G0102638900.01, OsR498G0613181000.01,
OsR498G0917773100.01, OsR498G1019033100.01, OsR498G0204149200.01, OsR498G0204703200.01, OsR498G0306216600.01, OsR498G0815843000.01, OsR498G0613038100.01, OsR498G0101973200.01, OsR498G0204367200.01, OsR498G0204143300.01, OsR498G0100088000.01, OsR498G0100086900.01, OsR498G0815038200.01, OsR498G1018303700.01, OsR498G0713422500.01, OsR498G0305205100.01, OsR498G0917544800.01, OsR498G0510978200.01, OsR498G0612721800.01, OsR498G0204420900.01, OsR498G0101677000.01, OsR498G1019033500.01, OsR498G0203881300.01, OsR498G0917260400.01, OsR498G1019034900.01,
OsR498G1018585600.01, OsR498G0714862600.01, OsR498G0510739700.01, OsR498G0306569000.01, OsR498G1120665000.01, OsR498G0101585300.01, OsR498G0408771800.01, OsR498G0102329100.01, OsR498G0203417300.01, OsR498G0306490700.01, OsR498G0307022700.01, OsR498G0917404400.01, OsR498G0102733500.01, OsR498G0204418800.01, OsR498G0714028800.01, OsR498G0917619300.01, OsR498G0306875300.01, OsR498G1221328800.01, OsR498G0510452500.01, OsR498G0509783500.01, OsR498G0100023200.01, OsR498G0815038400.01, OsR498G0612540200.01, OsR498G1221242000.01, OsR498G1018238100.01,
OsR498G1221242800.01, OsR498G0203297900.01, OsR498G0100468500.01, OsR498G0102705800.01, OsR498G0203113700.01, OsR498G0611857600.01, OsR498G0307013100.01, OsR498G0204782000.01, OsR498G0409267100.01, OsR498G0815999400.01, OsR498G0917570600.01, OsR498G0408175900.01, OsR498G1018232300.01, OsR498G1019073800.01, OsR498G0100504200.01, OsR498G0203112700.01, OsR498G0203111900.01, OsR498G0509655800.01, OsR498G0305884200.01, OsR498G1018763200.01, OsR498G0204650700.01, OsR498G0714443100.01, OsR498G0100087500.01, OsR498G1120113400.01, OsR498G0204251400.01,
OsR498G0101932200.01, OsR498G0408771400.01, OsR498G0408644200.01, OsR498G0612388400.01, OsR498G0816264700.01, OsR498G0204512600.01, OsR498G0203764700.01, OsR498G1018511200.01, OsR498G0917842100.01, OsR498G0203110300.01, OsR498G1018520800.01, OsR498G0612725400.01, OsR498G0613038900.01, OsR498G0613042400.01, OsR498G0203763000.01, OsR498G0102223200.01, OsR498G0714720500.01, OsR498G0815235600.01, OsR498G1018038500.01, OsR498G1018585200.01, OsR498G0409102800.01, OsR498G0102163700.01, OsR498G0407648100.01, OsR498G0816439800.01, OsR498G0815039700.01,
OsR498G0306024700.01, OsR498G1018254200.01, OsR498G0306837400.01, OsR498G0714848700.01, OsR498G0307370500.01, OsR498G0509648000.01, OsR498G0102340700.01, OsR498G0613041300.01, OsR498G0306294500.01, OsR498G0713568400.01, OsR498G0408660100.01, OsR498G0714440500.01, OsR498G0409454700.01, OsR498G1120039600.01, OsR498G1221085600.01, OsR498G1120591500.01, OsR498G0203109900.01, OsR498G0203882700.01, OsR498G0408919400.01, OsR498G0409364400.01, OsR498G0916863800.01, OsR498G0203566300.01, OsR498G0203117100.01, OsR498G0102161700.01, OsR498G1120041800.01,
OsR498G1018303900.01, OsR498G0100913700.01, OsR498G0613044300.01, OsR498G0101585100.01, OsR498G0203117300.01, OsR498G0510699300.01, OsR498G0612290500.01, OsR498G1221249000.01, OsR498G0101932400.01, OsR498G0714310200.01, OsR498G0305207300.01, OsR498G0611707300.01, OsR498G0714443500.01, OsR498G0101582300.01, OsR498G1120619100.01, OsR498G1120043200.01, OsR498G1019184400.01, OsR498G1120153700.01, OsR498G0306484000.01, OsR498G0613153600.01, OsR498G0612725200.01, OsR498G0102732900.01, OsR498G0612364400.01, OsR498G0613135200.01, OsR498G0101240900.01,
OsR498G1019186800.01, OsR498G0102450400.01, OsR498G0204399700.01, OsR498G0203883100.01, OsR498G0101187200.01, OsR498G1019013500.01, OsR498G0407896300.01, OsR498G0613041100.01, OsR498G0102162500.01, OsR498G0613043300.01, OsR498G0816440900.01, OsR498G0203183800.01, OsR498G0916823200.01, OsR498G0305646600.01, OsR498G0102340300.01, OsR498G0916897000.01, OsR498G0714199700.01, OsR498G0815235000.01, OsR498G0815962200.01, OsR498G0204145300.01, OsR498G0917230700.01, OsR498G0816235600.01, OsR498G0612365000.01, OsR498G0101483000.01, OsR498G0714821100.01,
OsR498G0408956700.01, OsR498G0815038600.01, OsR498G1019071800.01, OsR498G0714029400.01, OsR498G0305478400.01, OsR498G0713364100.01, OsR498G0100283300.01, OsR498G0100086500.01, OsR498G0713355800.01, OsR498G1119746500.01, OsR498G0305579400.01, OsR498G0815995400.01, OsR498G0713356000.01, OsR498G0611857200.01, OsR498G0408175300.01, OsR498G0917228900.01, OsR498G0204968900.01, OsR498G0407503200.01, OsR498G0815597600.01, OsR498G0714441900.01, OsR498G1120532700.01, OsR498G0305205900.01, OsR498G0611854600.01, OsR498G1018238900.01, OsR498G0100089400.01,
OsR498G0714030000.01, OsR498G0204120400.01, OsR498G0100468300.01, OsR498G0612394600.01, OsR498G0613191300.01, OsR498G0408374600.01, OsR498G1019034800.01, OsR498G0102339900.01, OsR498G0203986400.01, OsR498G0101482200.01, OsR498G0612180200.01, OsR498G0203410500.01, OsR498G0100469500.01, OsR498G0613041700.01, OsR498G1221227900.01, OsR498G1220897200.01, OsR498G1019066500.01, OsR498G0101445100.01, OsR498G0612038100.01, OsR498G1018131800.01, OsR498G0102211100.01, OsR498G0305647200.01, OsR498G0100088600.01, OsR498G0612304200.01, OsR498G1018131600.01,
OsR498G0307084500.01, OsR498G0100023400.01, OsR498G0815473200.01, OsR498G0713512200.01, OsR498G0612310100.01, OsR498G0510653900.01, OsR498G0409455200.01, OsR498G0408958000.01, OsR498G1220896500.01, OsR498G0305731000.01, OsR498G0917546100.01, OsR498G0917960900.01, OsR498G0611713700.01, OsR498G0305198900.01, OsR498G0306011500.01, OsR498G1120590900.01, OsR498G0203112900.01, OsR498G0102165300.01, OsR498G0101243900.01, OsR498G0204237200.01, OsR498G0917842900.01, OsR498G0102162100.01, OsR498G0306712000.01, OsR498G0714341900.01, OsR498G0408956900.01,
OsR498G0102253300.01, OsR498G0612318600.01, OsR498G0408762000.01, OsR498G0203871100.01, OsR498G0917546600.01, OsR498G0204646800.01, OsR498G0100001500.01, OsR498G0305757900.01, OsR498G0917545900.01, OsR498G1220805900.01, OsR498G0408170900.01, OsR498G0306024100.01, OsR498G0407629800.01, OsR498G0408169700.01, OsR498G0203116900.01, OsR498G0101580700.01, OsR498G0612064600.01, OsR498G0408828200.01, OsR498G0916866800.01, OsR498G0408170700.01, OsR498G0409119100.01, OsR498G1119332700.01, OsR498G1018274000.01, OsR498G0611469100.01, OsR498G0307083700.01,
OsR498G0816429700.01, OsR498G0204154400.01, OsR498G1018331900.01, OsR498G1221223500.01, OsR498G0613039900.01, OsR498G0816320000.01, OsR498G0101582200.01, OsR498G0917405100.01, OsR498G0100299700.01, OsR498G0203113300.01, OsR498G0407644200.01, OsR498G0612796300.01, OsR498G1221041300.01, OsR498G1221147500.01, OsR498G0306873300.01, OsR498G0102271500.01, OsR498G0305575000.01, OsR498G0611475400.01, OsR498G1221241000.01, OsR498G0407524800.01, OsR498G0100549900.01, OsR498G0101582500.01, OsR498G0203223100.01, OsR498G1221146100.01, OsR498G0714407100.01,
OsR498G0408659700.01, OsR498G0510809200.01, OsR498G0305203100.01, OsR498G0816430400.01, OsR498G0408993800.01, OsR498G0101601600.01, OsR498G0409307900.01, OsR498G0102774400.01, OsR498G1119298500.01, OsR498G1019066300.01, OsR498G1119389500.01, OsR498G1120046000.01, OsR498G0100468900.01, OsR498G0305377500.01, OsR498G0611670900.01, OsR498G1221955800.01, OsR498G0509559200.01, OsR498G0815203000.01, OsR498G0613040900.01, OsR498G0305478700.01, OsR498G0612723600.01, OsR498G0612075300.01, OsR498G0815580100.01, OsR498G0305203500.01, OsR498G0815994400.01,
OsR498G0816432100.01, OsR498G0612724200.01, OsR498G0407413200.01, OsR498G0816090200.01, OsR498G0713577800.01, OsR498G1019190000.01, OsR498G0101836100.01, OsR498G0203113900.01, OsR498G1019073200.01, OsR498G0714435900.01, OsR498G1221706400.01, OsR498G1019034500.01, OsR498G0305575800.01, OsR498G0101835700.01, OsR498G0612726400.01, OsR498G1221952800.01, OsR498G0510408500.01, OsR498G1018586200.01, OsR498G0613043900.01, OsR498G0306519600.01, OsR498G0203883500.01, OsR498G0714435800.01, OsR498G0101021000.01, OsR498G0714984700.01, OsR498G0305184000.01,
OsR498G1018117600.01, OsR498G0511377300.01, OsR498G0102634000.01, OsR498G0509961300.01, OsR498G1222187800.01, OsR498G1120025500.01, OsR498G0613042200.01, OsR498G0306871300.01, OsR498G1018041500.01, OsR498G0714031400.01, OsR498G0407654100.01, OsR498G0102329500.01, OsR498G0815102700.01, OsR498G0305070000.01, OsR498G0511352200.01, OsR498G0713572400.01, OsR498G0101583500.01, OsR498G0306492900.01, OsR498G0203108600.01, OsR498G0203109500.01, OsR498G0407783600.01, OsR498G1018042100.01, OsR498G0204615200.01, OsR498G0611561800.01, OsR498G0100911700.01,
OsR498G0714112900.01, OsR498G0408642800.01, OsR498G1018338500.01, OsR498G0510875200.01, OsR498G1221261800.01, OsR498G1119534500.01, OsR498G0815235400.01, OsR498G0203223700.01, OsR498G0917417400.01, OsR498G0102733100.01, OsR498G1019196100.01, OsR498G0612895400.01, OsR498G0100971200.01, OsR498G0511179700.01, OsR498G0408958500.01, OsR498G0816434700.01, OsR498G0611857400.01, OsR498G0510807800.01, OsR498G1018256100.01, OsR498G1019035500.01, OsR498G0101482400.01, OsR498G0204251600.01, OsR498G0408644000.01, OsR498G1018038100.01, OsR498G0408643600.01,
OsR498G0203224500.01, OsR498G0100983700.01, OsR498G0611757300.01, OsR498G0100970600.01, OsR498G1019034100.01, OsR498G0613043700.01, OsR498G0613037900.01, OsR498G0202827700.01, OsR498G0611713300.01, OsR498G1221230900.01, OsR498G0714440300.01, OsR498G0307084700.01, OsR498G1018792600.01, OsR498G0611856400.01, OsR498G0102329700.01, OsR498G1019187400.01, OsR498G0917570000.01, OsR498G0611757600.01, OsR498G1221956000.01, OsR498G1019186200.01, OsR498G0613044600.01, OsR498G0204148100.01, OsR498G0306519400.01, OsR498G0714756300.01, OsR498G0204272400.01,
OsR498G1221146700.01, OsR498G1018666000.01, OsR498G1220908500.01, OsR498G0306025900.01, OsR498G0510978000.01, OsR498G1018230300.01, OsR498G1018785300.01, OsR498G0917404000.01, OsR498G0713782100.01, OsR498G0408957400.01, OsR498G1119753600.01, OsR498G0305345700.01, OsR498G0306487100.01, OsR498G0816132000.01, OsR498G0203871800.01, OsR498G0306676600.01, OsR498G1120617700.01, OsR498G1221145100.01, OsR498G0407614400.01, OsR498G0917800600.01

EC_2 transferases (839):
OsR498G0100018400.01 OsR498G0100043400.01 OsR498G0100043700.01 OsR498G0100044700.01 OsR498G0100045000.01 OsR498G0100045100.01 OsR498G0100045600.01 OsR498G0100045700.01 OsR498G0100046400.01 OsR498G0100046700.01 OsR498G0100047300.01 OsR498G0100047600.01 OsR498G0100047900.01 OsR498G0100048100.01 OsR498G0100050400.01 OsR498G0100050900.01 OsR498G0100051200.01 OsR498G0100051800.01 OsR498G0100052000.01 OsR498G0100052100.01 OsR498G0100052800.01 OsR498G0100053000.01 OsR498G0100053600.01 OsR498G0100054700.01 OsR498G0100055400.01
OsR498G0100055500.01 OsR498G0100056000.01 OsR498G0100056600.01 OsR498G0100056700.01 OsR498G0100091500.01 OsR498G0100127100.01 OsR498G0100127700.01 OsR498G0100128300.01 OsR498G0100128700.01 OsR498G0100129900.01 OsR498G0100130500.01 OsR498G0100131100.01 OsR498G0100132900.01 OsR498G0100133900.01 OsR498G0100134300.01 OsR498G0100170300.01 OsR498G0100178400.01 OsR498G0100185300.01 OsR498G0100187100.01 OsR498G0100187500.01 OsR498G0100188900.01 OsR498G0100189500.01 OsR498G0100190500.01 OsR498G0100196800.01 OsR498G0100253200.01
OsR498G0100253300.01 OsR498G0100253700.01 OsR498G0100254100.01 OsR498G0100267600.01 OsR498G0100269200.01 OsR498G0100287700.01 OsR498G0100371300.01 OsR498G0100443500.01 OsR498G0100443900.01 OsR498G0100447600.01 OsR498G0100448000.01 OsR498G0100448100.01 OsR498G0100469900.01 OsR498G0100596600.01 OsR498G0100598700.01 OsR498G0100624700.01 OsR498G0100728600.01 OsR498G0100779400.01 OsR498G0100818500.01 OsR498G0100834200.01 OsR498G0100851900.01 OsR498G0100879300.01 OsR498G0100905900.01 OsR498G0100954800.01 OsR498G0100996400.01
OsR498G0101115500.01 OsR498G0101137900.01 OsR498G0101175200.01 OsR498G0101362400.01 OsR498G0101400600.01 OsR498G0101426800.01 OsR498G0101469300.01 OsR498G0101469500.01 OsR498G0101517400.01 OsR498G0101541000.01 OsR498G0101541200.01 OsR498G0101558800.01 OsR498G0101560500.01 OsR498G0101598700.01 OsR498G0101614100.01 OsR498G0101615700.01 OsR498G0101654100.01 OsR498G0101681300.01 OsR498G0101785900.01 OsR498G0101786500.01 OsR498G0101800300.01 OsR498G0101800500.01 OsR498G0101814300.01 OsR498G0101823600.01 OsR498G0101835600.01
OsR498G0101837200.01 OsR498G0101936700.01 OsR498G0101949900.01 OsR498G0101950700.01 OsR498G0101951500.01 OsR498G0101951700.01 OsR498G0101953400.01 OsR498G0101953800.01 OsR498G0101954200.01 OsR498G0101992000.01 OsR498G0101994600.01 OsR498G0102009900.01 OsR498G0102062700.01 OsR498G0102109700.01 OsR498G0102110200.01 OsR498G0102148500.01 OsR498G0102166500.01 OsR498G0102166700.01 OsR498G0102188400.01 OsR498G0102188800.01 OsR498G0102189200.01 OsR498G0102191000.01 OsR498G0102192000.01 OsR498G0102203600.01 OsR498G0102354500.01
OsR498G0102395800.01 OsR498G0102411200.01 OsR498G0102415600.01 OsR498G0102460400.01 OsR498G0102489500.01 OsR498G0102491100.01 OsR498G0102623300.01 OsR498G0102625300.01 OsR498G0102688700.01 OsR498G0102690400.01 OsR498G0102731100.01 OsR498G0102794600.01 OsR498G0202813500.01 OsR498G0202885600.01 OsR498G0202885900.01 OsR498G0202916400.01 OsR498G0202983400.01 OsR498G0202996100.01 OsR498G0203075000.01 OsR498G0203177300.01 OsR498G0203190000.01 OsR498G0203190800.01 OsR498G0203191000.01 OsR498G0203191700.01 OsR498G0203192600.01
OsR498G0203204600.01 OsR498G0203205200.01 OsR498G0203214300.01 OsR498G0203220700.01 OsR498G0203238300.01 OsR498G0203266600.01 OsR498G0203312600.01 OsR498G0203313200.01 OsR498G0203313300.01 OsR498G0203313900.01 OsR498G0203314800.01 OsR498G0203315000.01 OsR498G0203381200.01 OsR498G0203415300.01 OsR498G0203416300.01 OsR498G0203430400.01 OsR498G0203467200.01 OsR498G0203506800.01 OsR498G0203508100.01 OsR498G0203785700.01 OsR498G0203819600.01 OsR498G0203823300.01 OsR498G0203824500.01 OsR498G0203826500.01 OsR498G0203829100.01
OsR498G0203842300.01 OsR498G0203850500.01 OsR498G0203880700.01 OsR498G0204131700.01 OsR498G0204135500.01 OsR498G0204172300.01 OsR498G0204172500.01 OsR498G0204173100.01 OsR498G0204207000.01 OsR498G0204208400.01 OsR498G0204209400.01 OsR498G0204255800.01 OsR498G0204301900.01 OsR498G0204302500.01 OsR498G0204303300.01 OsR498G0204305500.01 OsR498G0204310500.01 OsR498G0204311500.01 OsR498G0204377000.01 OsR498G0204381800.01 OsR498G0204395600.01 OsR498G0204438200.01 OsR498G0204588700.01 OsR498G0204599300.01 OsR498G0204635700.01
OsR498G0204661700.01 OsR498G0204671700.01 OsR498G0204800600.01 OsR498G0204801000.01 OsR498G0204801700.01 OsR498G0204832400.01 OsR498G0204915700.01 OsR498G0205021000.01 OsR498G0305445700.01 OsR498G0305483400.01 OsR498G0305522200.01 OsR498G0305525200.01 OsR498G0305542400.01 OsR498G0305629300.01 OsR498G0305749600.01 OsR498G0305835500.01 OsR498G0305895900.01 OsR498G0305963700.01 OsR498G0305986500.01 OsR498G0306044400.01 OsR498G0306059800.01 OsR498G0306238100.01 OsR498G0306240800.01 OsR498G0306350500.01 OsR498G0306459600.01
OsR498G0306715700.01 OsR498G0306747200.01 OsR498G0306810100.01 OsR498G0306852900.01 OsR498G0306881400.01 OsR498G0306882500.01 OsR498G0306943600.01 OsR498G0306986800.01 OsR498G0307031400.01 OsR498G0307034800.01 OsR498G0307035000.01 OsR498G0307072300.01 OsR498G0307073200.01 OsR498G0307073400.01 OsR498G0307073700.01 OsR498G0307074100.01 OsR498G0307086800.01 OsR498G0307233000.01 OsR498G0307245900.01 OsR498G0307299700.01 OsR498G0307310600.01 OsR498G0307344400.01 OsR498G0307348400.01 OsR498G0307384200.01 OsR498G0407422800.01
OsR498G0407425700.01 OsR498G0407442600.01 OsR498G0407443900.01 OsR498G0407519500.01 OsR498G0407520700.01 OsR498G0407520900.01 OsR498G0407534800.01 OsR498G0407536900.01 OsR498G0407537100.01 OsR498G0407595300.01 OsR498G0407604600.01 OsR498G0407635400.01 OsR498G0407636100.01 OsR498G0407637100.01 OsR498G0407637400.01 OsR498G0407640600.01 OsR498G0407698300.01 OsR498G0407701900.01 OsR498G0407706500.01 OsR498G0407707200.01 OsR498G0407709800.01 OsR498G0407717600.01 OsR498G0407718200.01 OsR498G0407718800.01 OsR498G0407721000.01
OsR498G0407721400.01 OsR498G0407721600.01 OsR498G0407721900.01 OsR498G0407771700.01 OsR498G0407771900.01 OsR498G0407772300.01 OsR498G0407774900.01 OsR498G0407775700.01 OsR498G0407902000.01 OsR498G0407905000.01 OsR498G0407907100.01 OsR498G0407908500.01 OsR498G0407999800.01 OsR498G0408006600.01 OsR498G0408009100.01 OsR498G0408043200.01 OsR498G0408073100.01 OsR498G0408075100.01 OsR498G0408079200.01 OsR498G0408081100.01 OsR498G0408099900.01 OsR498G0408115800.01 OsR498G0408117800.01 OsR498G0408177400.01 OsR498G0408253100.01
OsR498G0408267000.01 OsR498G0408338600.01 OsR498G0408339000.01 OsR498G0408345200.01 OsR498G0408351600.01 OsR498G0408353500.01 OsR498G0408560500.01 OsR498G0408562300.01 OsR498G0408673700.01 OsR498G0408809700.01 OsR498G0408847800.01 OsR498G0408848300.01 OsR498G0408856600.01 OsR498G0408860100.01 OsR498G0408863200.01 OsR498G0408924200.01 OsR498G0408924600.01 OsR498G0408929200.01 OsR498G0408933900.01 OsR498G0408950500.01 OsR498G0409011400.01 OsR498G0409017400.01 OsR498G0409024600.01 OsR498G0409068000.01 OsR498G0409075600.01

MapMan bin: Enzyme classification
Identifier: 50
Child terms with annotated genes: Enzyme classification > EC_1 oxidoreductases (495); Enzyme classification > EC_2 transferases (839); Enzyme classification > EC_3 hydrolases (234); Enzyme classification > EC_4 lyases (34); Enzyme classification > EC_5 isomerases (13); Enzyme classification > EC_6 ligases (12)
